MapMan bin: Solute transport > carrier-mediated transport > MFS superfamily > nitrate transporter (NRT2)
Species: Chenopodium quinoa
Database: MapMan bin assignment (PLAZA 5.0)
Identifier: 24.2.2.10
Parent bin: Solute transport > carrier-mediated transport > MFS superfamily

Genes assigned to this bin (16):
AUR62000318 AUR62001493 AUR62001495 AUR62001496 AUR62005427 AUR62006662 AUR62006663 AUR62014088 AUR62017820 LOC110681683 LOC110684366 LOC110684367 LOC110684368 LOC110701581 LOC110737211 LOC110737212
